# C5,C6,C7 convertase

Organism: Rattus norvegicus

## Subunits
Complement C3 (C3, UniProt Q9QV58). C3 plays a central role in the activation of the complement system. Its processing by C3 convertase is the central reaction in both classical and alternative complement pathways. After activation C3b can bind covalently, via its reactive thioester, to cell surface carbohydrates or immune aggregates.
Complement component C6 (C6, UniProt Q811M5). Constituent of the membrane attack complex (MAC) that plays a key role in the innate and adaptive immune response by forming pores in the plasma membrane of target cells.

## Reactions it takes part in
[C2a,C3b,C4b,C5b convertase:Complement component C6] + Complement component C7 => C5,C6,C7 convertase + C2a,C3b,C4b Convertase
C5,C6,C7 convertase + Complement component C8  => [Complement component C8 :C5,C6,C7 convertase]
Complement component C9 + [Complement component C8 :C5,C6,C7 convertase] => MAC (Membrane Attack Complex)